Lipopolysaccharide biosynthesis in Chryseobacterium nakagawai
Subsystem of 1241982.8 (emmamglass/ProbioticsAndWomensHealth), a genome-scale metabolic model of Chryseobacterium nakagawai. It holds 12 reactions and 16 genes.
The model file names no subsystems; reactions are grouped by the subsystem or pathway that their identifiers have in BiGG, VMH, KEGG or MetaCyc, so a group may be only a fragment of its pathway.
The model names genes by KEGG entries, such as cnk:EG343_09100. These are probably homologs, not this organism's own genes.

- UDP-2,3-bis(3-hydroxytetradecanoyl)glucosamine + H2O -> Lipid X + 2 H+ + UMP in the cytosol. Udp-2,3-Diacylglucosamine Pyrophosphatase (EC 3.6.1.54), encoded by cnk:EG343_09100 or caby:Cabys_270.
- UDP-2,3-bis(3-hydroxytetradecanoyl)glucosamine + Lipid X <-> Lipid A disaccharide + UDP in the cytosol. Udp-2,3-Bis(3-Hydroxytetradecanoyl)Glucosamine:2,3-Bis-(3-Hydroxytetradecanoyl)-Alpha-D-Glucosaminyl-1-Phosphate 2,3-Bis(3-Hydroxytetradecanoyl)-Glucosaminyltransferase (EC 2.4.1.182), encoded by cnk:EG343_11540.
- Lipid A disaccharide + ATP <-> Lipid IV(A) + ADP + H+ in the cytosol. Lipid-A 4'-Kinase (EC 2.7.1.130), encoded by cnk:EG343_10695.
- CMP-KDO + Lipid IV(A) <-> KDO-lipid IV(A) + CMP + H+ in the cytosol. Cmp-3-Deoxy-D-Manno-Oct-2-Ulosonate:Lipid Iva 3-Deoxy-D-Manno-Oct-2-Ulosonate Transferase (EC 2.4.99.12), encoded by cnk:EG343_11710.
- KDO-lipid IV(A) + CMP-KDO <-> kdo2-lipid iva + CMP + H+ in the cytosol. Cmp-3-Deoxy-D-Manno-Oct-2-Ulosonate:(Kdo)-Lipid Iva 3-Deoxy-D-Manno-Oct-2-Ulosonate Transferase (EC 2.4.99.13), encoded by cnk:EG343_11710.
- kdo2-lipid iva + Dodecanoyl-ACP <-> Lauroyl-KDO2-lipid IV(A) + ACP in the cytosol. LAUROYLACYLTRAN-RXN (EC 2.3.1.-, 2.3.1.241), encoded by geo:Geob_1904 or cnk:EG343_02775.
- UDP-N-acetylglucosamine + H+ + HMA <-> UDP-3-O-(beta-hydroxymyristoyl)-N-acetylglucosamine + ACP in the cytosol. (R)-3-Hydroxytetradecanoly-[Acyl-Carrier-Protein]:Udp-N-Acetyl-Glucosamine 3-O-(3-Hydroxytetradecanoyl)Transferase (EC 2.3.1.129), encoded by cnk:EG343_08365.
- UDP-3-O-(beta-hydroxymyristoyl)-N-acetylglucosamine + H2O <-> UDP-3-O-(beta-hydroxymyristoyl)-D-glucosamine + Acetate in the cytosol. LpxC deacetylase (EC 3.5.1.108), encoded by chz:CHSO_3977.
- UDP-2,3-bis(3-hydroxytetradecanoyl)glucosamine + ACP <-> UDP-3-O-(beta-hydroxymyristoyl)-D-glucosamine + HMA in the cytosol. (3R)-3-Hydroxymyristoyl-[Acyl-Carrier Protein]:Udp-3-O-[(3R)-3-Hydroxymyristoyl]-Alpha-D-Glucosamine N-Acetyltransferase (EC 2.3.1.191), encoded by dhy:DESAM_20948 or cnk:EG343_08375 or cnk:EG343_08355.
- H2O + Phosphoenolpyruvate + D-Arabinose5-phosphate -> 3-Deoxy-D-manno-octulosonate8-phosphate + Phosphate in the cytosol. 2-Dehydro-3-deoxy-D-octonate-8-phosphate (EC 2.5.1.55, 4.1.2.16), encoded by cnk:EG343_02170.
- H2O + 3-Deoxy-D-manno-octulosonate8-phosphate -> Phosphate + KDO in the cytosol. 3-Deoxy-Manno-Octulosonate-8-Phosphatase (EC 3.1.3.45), encoded by cnk:EG343_13985.
- CTP + KDO -> CMP-KDO + PPi + H+ in the cytosol. CTP:3-deoxy-D-manno-octulosonate cytidylyltransferase (EC 2.7.7.38), encoded by lyj:FKV23_08795 or cnk:EG343_02305.

Genes: cnk:EG343_10695, chz:CHSO_3977, cnk:EG343_08365, cnk:EG343_09100, caby:Cabys_270, cnk:EG343_11540, geo:Geob_1904, cnk:EG343_02775, lyj:FKV23_08795, cnk:EG343_02305, cnk:EG343_11710, dhy:DESAM_20948, cnk:EG343_08375, cnk:EG343_08355, cnk:EG343_02170, cnk:EG343_13985